LPS core biosynthesis in Ruegeria marisrubri

Class: Bacterial outer membrane biogenesis. Proteins placed by automatic annotation (unreviewed entries).

Member: lipid IVA 3-deoxy-D-manno-octulosonic acid transferase (EC 2.4.99.12). Genes: AVO45_09810 (A0A0X3TU61), AVO45_16840 (A0A0X3UCE4)
  lipid IVA (E. coli) + CMP-3-deoxy-beta-D-manno-octulosonate = alpha-Kdo-(2->6)-lipid IVA (E. coli) + CMP + H(+) [RHEA:28066]
